Organism: Flavobacterium piscinae. Proteins placed by automatic annotation (unreviewed entries).

Sub-pathway: L-glutamate from L-proline
Step 2 of 2: L-glutamate gamma-semialdehyde dehydrogenase (EC 1.2.1.88). Genes: pruA (EQG68_12420, A0A4Q1KKF3)
  L-glutamate 5-semialdehyde + NAD(+) + H2O = L-glutamate + NADH + 2 H(+) [RHEA:30235]

Pathway: L-proline degradation into L-glutamate (amino-acid degradation) in Flavobacterium piscinae.
